AGORA2 Proteus vulgaris 08MAS1600: Peptide metabolism
Organism: Proteus vulgaris 08MAS1600
18 reactions and 7 genes.
Reactions are grouped by the subsystem they have in other AGORA2 strains.

1. Hydrolysis of L-alanyl-L-aspartate, EC 3.4.11.23
   L-alanyl-L-aspartate + Water <-> L-alanine + L-aspartate  (cytoplasm)
   Genes: Proteus_vulgaris_08MAS1600__.RAST.CDS.2990 or Proteus_vulgaris_08MAS1600__.RAST.CDS.1113 or Proteus_vulgaris_08MAS1600__.RAST.CDS.2693 or Proteus_vulgaris_08MAS1600__.RAST.CDS.1315 or Proteus_vulgaris_08MAS1600__.RAST.CDS.341 or Proteus_vulgaris_08MAS1600__.RAST.CDS.813 or Proteus_vulgaris_08MAS1600__.RAST.CDS.295 or Proteus_vulgaris_08MAS1600__.RAST.CDS.813
   MetaNetX MNXR63966

2. Hydrolysis of L-alanyl-L-glutamine, EC 3.4.11.23
   L-alanyl-L-glutamine + Water <-> L-alanine + L-glutamine  (cytoplasm)
   Genes: Proteus_vulgaris_08MAS1600__.RAST.CDS.2990 or Proteus_vulgaris_08MAS1600__.RAST.CDS.1113 or Proteus_vulgaris_08MAS1600__.RAST.CDS.2693 or Proteus_vulgaris_08MAS1600__.RAST.CDS.1315 or Proteus_vulgaris_08MAS1600__.RAST.CDS.341 or Proteus_vulgaris_08MAS1600__.RAST.CDS.813 or Proteus_vulgaris_08MAS1600__.RAST.CDS.295 or Proteus_vulgaris_08MAS1600__.RAST.CDS.813
   MetaNetX MNXR63967

3. Hydrolysis of L-alanyl-L-glutamate, EC 3.4.11.23
   L-alanyl-L-glutamate + Water <-> L-alanine + L-glutamate  (cytoplasm)
   Genes: Proteus_vulgaris_08MAS1600__.RAST.CDS.1113 or Proteus_vulgaris_08MAS1600__.RAST.CDS.2990 or Proteus_vulgaris_08MAS1600__.RAST.CDS.2693 or Proteus_vulgaris_08MAS1600__.RAST.CDS.1315 or Proteus_vulgaris_08MAS1600__.RAST.CDS.341 or Proteus_vulgaris_08MAS1600__.RAST.CDS.813 or Proteus_vulgaris_08MAS1600__.RAST.CDS.295 or Proteus_vulgaris_08MAS1600__.RAST.CDS.813
   MetaNetX MNXR46338

4. Hydrolysis of L-alanylglycine, EC 3.4.11.23
   L-alanylglycine + Water <-> L-alanine + Glycine  (cytoplasm)
   Genes: Proteus_vulgaris_08MAS1600__.RAST.CDS.1113 or Proteus_vulgaris_08MAS1600__.RAST.CDS.2990 or Proteus_vulgaris_08MAS1600__.RAST.CDS.2693 or Proteus_vulgaris_08MAS1600__.RAST.CDS.1315 or Proteus_vulgaris_08MAS1600__.RAST.CDS.341 or Proteus_vulgaris_08MAS1600__.RAST.CDS.813 or Proteus_vulgaris_08MAS1600__.RAST.CDS.295 or Proteus_vulgaris_08MAS1600__.RAST.CDS.813
   MetaNetX MNXR63968

5. Hydrolysis of L-alanyl-L-histidine, EC 3.4.11.23
   L-alanyl-L-histidine + Water <-> L-alanine + L-histidine  (cytoplasm)
   Genes: Proteus_vulgaris_08MAS1600__.RAST.CDS.2990 or Proteus_vulgaris_08MAS1600__.RAST.CDS.1113 or Proteus_vulgaris_08MAS1600__.RAST.CDS.2693 or Proteus_vulgaris_08MAS1600__.RAST.CDS.1315 or Proteus_vulgaris_08MAS1600__.RAST.CDS.341 or Proteus_vulgaris_08MAS1600__.RAST.CDS.813 or Proteus_vulgaris_08MAS1600__.RAST.CDS.295 or Proteus_vulgaris_08MAS1600__.RAST.CDS.813
   MetaNetX MNXR63969

6. Hydrolysis of L-alanyl-L-leucine, EC 3.4.11.23
   L-alanyl-L-leucine + Water <-> L-alanine + L-leucine  (cytoplasm)
   Genes: Proteus_vulgaris_08MAS1600__.RAST.CDS.2990 or Proteus_vulgaris_08MAS1600__.RAST.CDS.1113 or Proteus_vulgaris_08MAS1600__.RAST.CDS.2693 or Proteus_vulgaris_08MAS1600__.RAST.CDS.1315 or Proteus_vulgaris_08MAS1600__.RAST.CDS.341 or Proteus_vulgaris_08MAS1600__.RAST.CDS.813 or Proteus_vulgaris_08MAS1600__.RAST.CDS.295 or Proteus_vulgaris_08MAS1600__.RAST.CDS.813
   MetaNetX MNXR14387

7. Hydrolysis of L-alanyl-L-threonine, EC 3.4.11.23
   L-alanyl-L-threonine + Water <-> L-alanine + L-threonine  (cytoplasm)
   Genes: Proteus_vulgaris_08MAS1600__.RAST.CDS.2990 or Proteus_vulgaris_08MAS1600__.RAST.CDS.1113 or Proteus_vulgaris_08MAS1600__.RAST.CDS.2693 or Proteus_vulgaris_08MAS1600__.RAST.CDS.1315 or Proteus_vulgaris_08MAS1600__.RAST.CDS.341 or Proteus_vulgaris_08MAS1600__.RAST.CDS.813 or Proteus_vulgaris_08MAS1600__.RAST.CDS.295 or Proteus_vulgaris_08MAS1600__.RAST.CDS.813
   MetaNetX MNXR80879

8. Hydrolysis of L-methionyl-L-alanine, EC 3.4.11.23
   Water + L-methionyl-L-alanine <-> L-alanine + L-methionine  (cytoplasm)
   Genes: Proteus_vulgaris_08MAS1600__.RAST.CDS.1113 or Proteus_vulgaris_08MAS1600__.RAST.CDS.2990 or Proteus_vulgaris_08MAS1600__.RAST.CDS.2693 or Proteus_vulgaris_08MAS1600__.RAST.CDS.1315 or Proteus_vulgaris_08MAS1600__.RAST.CDS.341 or Proteus_vulgaris_08MAS1600__.RAST.CDS.813 or Proteus_vulgaris_08MAS1600__.RAST.CDS.295 or Proteus_vulgaris_08MAS1600__.RAST.CDS.813
   MetaNetX MNXR80876

9. Hydrolysis of Glycyl-L-methionine, EC 3.4.11.23
   Glycyl-L-methionine + Water <-> Glycine + L-methionine  (cytoplasm)
   Genes: Proteus_vulgaris_08MAS1600__.RAST.CDS.1113 or Proteus_vulgaris_08MAS1600__.RAST.CDS.2990 or Proteus_vulgaris_08MAS1600__.RAST.CDS.2693 or Proteus_vulgaris_08MAS1600__.RAST.CDS.1315 or Proteus_vulgaris_08MAS1600__.RAST.CDS.341 or Proteus_vulgaris_08MAS1600__.RAST.CDS.813 or Proteus_vulgaris_08MAS1600__.RAST.CDS.295 or Proteus_vulgaris_08MAS1600__.RAST.CDS.813
   MetaNetX MNXR63965

10. Hydrolysis of Glycyl-L-asparagine, EC 3.4.11.23
   Glycyl-L-asparagine + Water <-> L-asparagine + Glycine  (cytoplasm)
   Genes: Proteus_vulgaris_08MAS1600__.RAST.CDS.2990 or Proteus_vulgaris_08MAS1600__.RAST.CDS.1113 or Proteus_vulgaris_08MAS1600__.RAST.CDS.2693 or Proteus_vulgaris_08MAS1600__.RAST.CDS.1315 or Proteus_vulgaris_08MAS1600__.RAST.CDS.341 or Proteus_vulgaris_08MAS1600__.RAST.CDS.813 or Proteus_vulgaris_08MAS1600__.RAST.CDS.295 or Proteus_vulgaris_08MAS1600__.RAST.CDS.813
   MetaNetX MNXR63971

11. Hydrolysis of Glycyl-L-aspartate, EC 3.4.11.23
   Glycyl-L-aspartate + Water <-> L-aspartate + Glycine  (cytoplasm)
   Genes: Proteus_vulgaris_08MAS1600__.RAST.CDS.1113 or Proteus_vulgaris_08MAS1600__.RAST.CDS.2990 or Proteus_vulgaris_08MAS1600__.RAST.CDS.2693 or Proteus_vulgaris_08MAS1600__.RAST.CDS.1315 or Proteus_vulgaris_08MAS1600__.RAST.CDS.341 or Proteus_vulgaris_08MAS1600__.RAST.CDS.813 or Proteus_vulgaris_08MAS1600__.RAST.CDS.295 or Proteus_vulgaris_08MAS1600__.RAST.CDS.813
   MetaNetX MNXR63975

12. Hydrolysis of Glycyl-L-glutamine, EC 3.4.11.23
   Glycyl-L-glutamine + Water <-> L-glutamine + Glycine  (cytoplasm)
   Genes: Proteus_vulgaris_08MAS1600__.RAST.CDS.2990 or Proteus_vulgaris_08MAS1600__.RAST.CDS.1113 or Proteus_vulgaris_08MAS1600__.RAST.CDS.2693 or Proteus_vulgaris_08MAS1600__.RAST.CDS.1315 or Proteus_vulgaris_08MAS1600__.RAST.CDS.341 or Proteus_vulgaris_08MAS1600__.RAST.CDS.813 or Proteus_vulgaris_08MAS1600__.RAST.CDS.295 or Proteus_vulgaris_08MAS1600__.RAST.CDS.813
   MetaNetX MNXR63972

13. Hydrolysis of Glycyl-L-glutamate, EC 3.4.11.23
   Glycyl-L-glutamate + Water <-> L-glutamate + Glycine  (cytoplasm)
   Genes: Proteus_vulgaris_08MAS1600__.RAST.CDS.2990 or Proteus_vulgaris_08MAS1600__.RAST.CDS.1113 or Proteus_vulgaris_08MAS1600__.RAST.CDS.2693 or Proteus_vulgaris_08MAS1600__.RAST.CDS.1315 or Proteus_vulgaris_08MAS1600__.RAST.CDS.341 or Proteus_vulgaris_08MAS1600__.RAST.CDS.813 or Proteus_vulgaris_08MAS1600__.RAST.CDS.295 or Proteus_vulgaris_08MAS1600__.RAST.CDS.813
   MetaNetX MNXR63973

14. Hydrolysis of Glycylleucine, EC 3.4.11.2
   Glycylleucine + Water <-> Glycine + L-leucine  (cytoplasm)
   Genes: Proteus_vulgaris_08MAS1600__.RAST.CDS.2990 or Proteus_vulgaris_08MAS1600__.RAST.CDS.1113 or Proteus_vulgaris_08MAS1600__.RAST.CDS.2693 or Proteus_vulgaris_08MAS1600__.RAST.CDS.1315 or Proteus_vulgaris_08MAS1600__.RAST.CDS.341 or Proteus_vulgaris_08MAS1600__.RAST.CDS.813 or Proteus_vulgaris_08MAS1600__.RAST.CDS.295 or Proteus_vulgaris_08MAS1600__.RAST.CDS.813
   MetaNetX MNXR100349

15. Hydrolysis of Glycylphenylalanine, EC 3.4.11.2
   Glycylphenylalanine + Water <-> Glycine + L-phenylalanine  (cytoplasm)
   Genes: Proteus_vulgaris_08MAS1600__.RAST.CDS.2990 or Proteus_vulgaris_08MAS1600__.RAST.CDS.1113 or Proteus_vulgaris_08MAS1600__.RAST.CDS.2693 or Proteus_vulgaris_08MAS1600__.RAST.CDS.1315 or Proteus_vulgaris_08MAS1600__.RAST.CDS.341 or Proteus_vulgaris_08MAS1600__.RAST.CDS.813 or Proteus_vulgaris_08MAS1600__.RAST.CDS.295 or Proteus_vulgaris_08MAS1600__.RAST.CDS.813
   MetaNetX MNXR100357

16. Hydrolysis of Prolylglycine, EC 3.4.13.18
   Glycylproline + Water <-> Glycine + L-proline  (cytoplasm)
   Genes: Proteus_vulgaris_08MAS1600__.RAST.CDS.2990 or Proteus_vulgaris_08MAS1600__.RAST.CDS.1113 or Proteus_vulgaris_08MAS1600__.RAST.CDS.2693 or Proteus_vulgaris_08MAS1600__.RAST.CDS.1315 or Proteus_vulgaris_08MAS1600__.RAST.CDS.341 or Proteus_vulgaris_08MAS1600__.RAST.CDS.813 or Proteus_vulgaris_08MAS1600__.RAST.CDS.295 or Proteus_vulgaris_08MAS1600__.RAST.CDS.813
   MetaNetX MNXR100360

17. Hydrolysis of Glycyl-L-tyrosine, EC 3.4.11.23
   Glycyl-L-tyrosine + Water <-> Glycine + L-tyrosine  (cytoplasm)
   Genes: Proteus_vulgaris_08MAS1600__.RAST.CDS.1113 or Proteus_vulgaris_08MAS1600__.RAST.CDS.2990 or Proteus_vulgaris_08MAS1600__.RAST.CDS.2693 or Proteus_vulgaris_08MAS1600__.RAST.CDS.1315 or Proteus_vulgaris_08MAS1600__.RAST.CDS.341 or Proteus_vulgaris_08MAS1600__.RAST.CDS.813 or Proteus_vulgaris_08MAS1600__.RAST.CDS.295 or Proteus_vulgaris_08MAS1600__.RAST.CDS.813
   MetaNetX MNXR29607

18. Gly-Cys aminopeptidase
   Gly-Cys + Water -> L-cysteine + Glycine  (cytoplasm)
   Genes: Proteus_vulgaris_08MAS1600__.RAST.CDS.2990 or Proteus_vulgaris_08MAS1600__.RAST.CDS.1113 or Proteus_vulgaris_08MAS1600__.RAST.CDS.2693 or Proteus_vulgaris_08MAS1600__.RAST.CDS.1315 or Proteus_vulgaris_08MAS1600__.RAST.CDS.341 or Proteus_vulgaris_08MAS1600__.RAST.CDS.813 or Proteus_vulgaris_08MAS1600__.RAST.CDS.295 or Proteus_vulgaris_08MAS1600__.RAST.CDS.813
   MetaNetX MNXR29604